Protein biosynthesis > ribosome biogenesis > large ribosomal subunit (LSU) > LSU proteome
Oryza brachyantha, MapMan bin assignment (PLAZA 5.0)

Identifier: 17.1.2.1
Parent bin: Protein biosynthesis > ribosome biogenesis > large ribosomal subunit (LSU)
Child terms with annotated genes: Protein biosynthesis > ribosome biogenesis > large ribosomal subunit (LSU) > LSU proteome > component RPL3 (2); Protein biosynthesis > ribosome biogenesis > large ribosomal subunit (LSU) > LSU proteome > component RPL10a (4); Protein biosynthesis > ribosome biogenesis > large ribosomal subunit (LSU) > LSU proteome > component RPL11 (4); Protein biosynthesis > ribosome biogenesis > large ribosomal subunit (LSU) > LSU proteome > component RPL12 (2); Protein biosynthesis > ribosome biogenesis > large ribosomal subunit (LSU) > LSU proteome > component RPL13 (2); Protein biosynthesis > ribosome biogenesis > large ribosomal subunit (LSU) > LSU proteome > component RPL13a (2); Protein biosynthesis > ribosome biogenesis > large ribosomal subunit (LSU) > LSU proteome > component RPL14 (2); Protein biosynthesis > ribosome biogenesis > large ribosomal subunit (LSU) > LSU proteome > component RPL15 (1); Protein biosynthesis > ribosome biogenesis > large ribosomal subunit (LSU) > LSU proteome > component RPL17 (2); Protein biosynthesis > ribosome biogenesis > large ribosomal subunit (LSU) > LSU proteome > component RPL18 (3); Protein biosynthesis > ribosome biogenesis > large ribosomal subunit (LSU) > LSU proteome > component RPL18a (3); Protein biosynthesis > ribosome biogenesis > large ribosomal subunit (LSU) > LSU proteome > component RPL4 (2); Protein biosynthesis > ribosome biogenesis > large ribosomal subunit (LSU) > LSU proteome > component RPL19 (2); Protein biosynthesis > ribosome biogenesis > large ribosomal subunit (LSU) > LSU proteome > component RPL21 (2); Protein biosynthesis > ribosome biogenesis > large ribosomal subunit (LSU) > LSU proteome > component RPL22 (2); Protein biosynthesis > ribosome biogenesis > large ribosomal subunit (LSU) > LSU proteome > component RPL23 (3); Protein biosynthesis > ribosome biogenesis > large ribosomal subunit (LSU) > LSU proteome > component RPL23a (2); Protein biosynthesis > ribosome biogenesis > large ribosomal subunit (LSU) > LSU proteome > component RPL24 (1); Protein biosynthesis > ribosome biogenesis > large ribosomal subunit (LSU) > LSU proteome > component RPL26 (3); Protein biosynthesis > ribosome biogenesis > large ribosomal subunit (LSU) > LSU proteome > component RPL27 (2); Protein biosynthesis > ribosome biogenesis > large ribosomal subunit (LSU) > LSU proteome > component RPL27a (3); Protein biosynthesis > ribosome biogenesis > large ribosomal subunit (LSU) > LSU proteome > component RPL28 (2); Protein biosynthesis > ribosome biogenesis > large ribosomal subunit (LSU) > LSU proteome > component RPL5 (2); Protein biosynthesis > ribosome biogenesis > large ribosomal subunit (LSU) > LSU proteome > component RPL29 (2); Protein biosynthesis > ribosome biogenesis > large ribosomal subunit (LSU) > LSU proteome > component RPL30 (2); Protein biosynthesis > ribosome biogenesis > large ribosomal subunit (LSU) > LSU proteome > component RPL31 (3); Protein biosynthesis > ribosome biogenesis > large ribosomal subunit (LSU) > LSU proteome > component RPL32 (2); Protein biosynthesis > ribosome biogenesis > large ribosomal subunit (LSU) > LSU proteome > component RPL34 (4); Protein biosynthesis > ribosome biogenesis > large ribosomal subunit (LSU) > LSU proteome > component RPL35 (2); Protein biosynthesis > ribosome biogenesis > large ribosomal subunit (LSU) > LSU proteome > component RPL35a (3); Protein biosynthesis > ribosome biogenesis > large ribosomal subunit (LSU) > LSU proteome > component RPL36 (2); Protein biosynthesis > ribosome biogenesis > large ribosomal subunit (LSU) > LSU proteome > component RPL36a (3); Protein biosynthesis > ribosome biogenesis > large ribosomal subunit (LSU) > LSU proteome > component RPL37 (2); Protein biosynthesis > ribosome biogenesis > large ribosomal subunit (LSU) > LSU proteome > component RPL6 (2); Protein biosynthesis > ribosome biogenesis > large ribosomal subunit (LSU) > LSU proteome > component RPL37a (2); Protein biosynthesis > ribosome biogenesis > large ribosomal subunit (LSU) > LSU proteome > component RPL39 (3); Protein biosynthesis > ribosome biogenesis > large ribosomal subunit (LSU) > LSU proteome > component RPL40 (7); Protein biosynthesis > ribosome biogenesis > large ribosomal subunit (LSU) > LSU proteome > component RPP0 (1); Protein biosynthesis > ribosome biogenesis > large ribosomal subunit (LSU) > LSU proteome > component RPP1 (1); Protein biosynthesis > ribosome biogenesis > large ribosomal subunit (LSU) > LSU proteome > component RPP2 (4); Protein biosynthesis > ribosome biogenesis > large ribosomal subunit (LSU) > LSU proteome > component RPP3 (2); Protein biosynthesis > ribosome biogenesis > large ribosomal subunit (LSU) > LSU proteome > component RPL7 (3); Protein biosynthesis > ribosome biogenesis > large ribosomal subunit (LSU) > LSU proteome > component RPL7a (2); Protein biosynthesis > ribosome biogenesis > large ribosomal subunit (LSU) > LSU proteome > component RPL8 (1); Protein biosynthesis > ribosome biogenesis > large ribosomal subunit (LSU) > LSU proteome > component RPL9 (1); Protein biosynthesis > ribosome biogenesis > large ribosomal subunit (LSU) > LSU proteome > component RPL10 (3)

Protein biosynthesis > ribosome biogenesis > large ribosomal subunit (LSU) > LSU proteome > component RPL3 (2):
LOC102712684, LOC121055719

Protein biosynthesis > ribosome biogenesis > large ribosomal subunit (LSU) > LSU proteome > component RPL10a (4):
LOC102699733, LOC102717403, OB08G30280, OB08G30290

Protein biosynthesis > ribosome biogenesis > large ribosomal subunit (LSU) > LSU proteome > component RPL11 (4):
LOC102699402, LOC102707812, LOC102715458, LOC102716420

Protein biosynthesis > ribosome biogenesis > large ribosomal subunit (LSU) > LSU proteome > component RPL12 (2):
- LOC102703751 (60S ribosomal protein L12-1-like)
- LOC102705337 (60S ribosomal protein L12-1)

Protein biosynthesis > ribosome biogenesis > large ribosomal subunit (LSU) > LSU proteome > component RPL13 (2):
LOC102700167 LOC102707498

Protein biosynthesis > ribosome biogenesis > large ribosomal subunit (LSU) > LSU proteome > component RPL13a (2):
LOC102700692, LOC102717628

Protein biosynthesis > ribosome biogenesis > large ribosomal subunit (LSU) > LSU proteome > component RPL14 (2):
LOC102713246 OB04G25750

Protein biosynthesis > ribosome biogenesis > large ribosomal subunit (LSU) > LSU proteome > component RPL15 (1):
LOC102701707

Protein biosynthesis > ribosome biogenesis > large ribosomal subunit (LSU) > LSU proteome > component RPL17 (2):
- LOC102714311 (60S ribosomal protein L17-like)
- LOC102714946 (60S ribosomal protein L17)

Protein biosynthesis > ribosome biogenesis > large ribosomal subunit (LSU) > LSU proteome > component RPL18 (3):
LOC102705325 OB07G31550 LOC102721925

Protein biosynthesis > ribosome biogenesis > large ribosomal subunit (LSU) > LSU proteome > component RPL18a (3):
- LOC102717845 (60S ribosomal protein L18a)
- OB01G34970
- OB05G33450

Protein biosynthesis > ribosome biogenesis > large ribosomal subunit (LSU) > LSU proteome > component RPL4 (2):
LOC102699419, LOC102711519

Protein biosynthesis > ribosome biogenesis > large ribosomal subunit (LSU) > LSU proteome > component RPL19 (2):
LOC102710122, LOC102704783

Protein biosynthesis > ribosome biogenesis > large ribosomal subunit (LSU) > LSU proteome > component RPL21 (2):
LOC102722192, LOC102715515

Protein biosynthesis > ribosome biogenesis > large ribosomal subunit (LSU) > LSU proteome > component RPL22 (2):
LOC102706458, LOC102709011

Protein biosynthesis > ribosome biogenesis > large ribosomal subunit (LSU) > LSU proteome > component RPL23 (3):
- OB02G43750
- OB03G13100
- OB10G19960

Protein biosynthesis > ribosome biogenesis > large ribosomal subunit (LSU) > LSU proteome > component RPL23a (2):
- OB03G26660
- OB07G15510

Protein biosynthesis > ribosome biogenesis > large ribosomal subunit (LSU) > LSU proteome > component RPL24 (1):
LOC102716453

Protein biosynthesis > ribosome biogenesis > large ribosomal subunit (LSU) > LSU proteome > component RPL26 (3):
LOC102710059, LOC102719331, OB12G13020

Protein biosynthesis > ribosome biogenesis > large ribosomal subunit (LSU) > LSU proteome > component RPL27 (2):
LOC102712937 LOC102710596

Protein biosynthesis > ribosome biogenesis > large ribosomal subunit (LSU) > LSU proteome > component RPL27a (3):
LOC102709664 LOC102722650 OB02G14960

Protein biosynthesis > ribosome biogenesis > large ribosomal subunit (LSU) > LSU proteome > component RPL28 (2):
LOC102701143, OB05G31870

Protein biosynthesis > ribosome biogenesis > large ribosomal subunit (LSU) > LSU proteome > component RPL5 (2):
- LOC102707916 (60S ribosomal protein L5-2)
- LOC102718710 (60S ribosomal protein L5-1-like)

Protein biosynthesis > ribosome biogenesis > large ribosomal subunit (LSU) > LSU proteome > component RPL29 (2):
OB01G22560, OB05G21100

Protein biosynthesis > ribosome biogenesis > large ribosomal subunit (LSU) > LSU proteome > component RPL30 (2):
LOC102708719, LOC102709880

Protein biosynthesis > ribosome biogenesis > large ribosomal subunit (LSU) > LSU proteome > component RPL31 (3):
- LOC102707422 (60S ribosomal protein L31)
- LOC102721708 (60S ribosomal protein L31)
- LOC102722685 (60S ribosomal protein L31-like)

Protein biosynthesis > ribosome biogenesis > large ribosomal subunit (LSU) > LSU proteome > component RPL32 (2):
- LOC102718015 (60S ribosomal protein L32-1-like)
- OB09G21930

Protein biosynthesis > ribosome biogenesis > large ribosomal subunit (LSU) > LSU proteome > component RPL34 (4):
LOC102710114, LOC102712658, LOC102716236, LOC102717456

Protein biosynthesis > ribosome biogenesis > large ribosomal subunit (LSU) > LSU proteome > component RPL35 (2):
LOC102716850, OB04G17100

Protein biosynthesis > ribosome biogenesis > large ribosomal subunit (LSU) > LSU proteome > component RPL35a (3):
LOC102713908, OB06G15470, LOC102716013

Protein biosynthesis > ribosome biogenesis > large ribosomal subunit (LSU) > LSU proteome > component RPL36 (2):
LOC102713082, OB01G45470

Protein biosynthesis > ribosome biogenesis > large ribosomal subunit (LSU) > LSU proteome > component RPL36a (3):
OB07G22420, OB04G16420, OB07G19100

Protein biosynthesis > ribosome biogenesis > large ribosomal subunit (LSU) > LSU proteome > component RPL37 (2):
LOC102704391, OB02G43780

Protein biosynthesis > ribosome biogenesis > large ribosomal subunit (LSU) > LSU proteome > component RPL6 (2):
- LOC102712142 (60S ribosomal protein L6-3-like)
- OB04G23180

Protein biosynthesis > ribosome biogenesis > large ribosomal subunit (LSU) > LSU proteome > component RPL37a (2):
OB01G35700, OB10G15250

Protein biosynthesis > ribosome biogenesis > large ribosomal subunit (LSU) > LSU proteome > component RPL39 (3):
- OB02G42750
- OB06G14830
- OB08G18020

Protein biosynthesis > ribosome biogenesis > large ribosomal subunit (LSU) > LSU proteome > component RPL40 (7):
LOC102701170, LOC102711070, OB03G19780, OB03G19800, OB03G21440, OB09G20950, OB09G26830

Protein biosynthesis > ribosome biogenesis > large ribosomal subunit (LSU) > LSU proteome > component RPP0 (1):
LOC102704270

Protein biosynthesis > ribosome biogenesis > large ribosomal subunit (LSU) > LSU proteome > component RPP1 (1):
LOC102719977

Protein biosynthesis > ribosome biogenesis > large ribosomal subunit (LSU) > LSU proteome > component RPP2 (4):
OB01G15740, LOC102701740, LOC102704336, LOC102704948

Protein biosynthesis > ribosome biogenesis > large ribosomal subunit (LSU) > LSU proteome > component RPP3 (2):
LOC102703723 LOC102707222

Protein biosynthesis > ribosome biogenesis > large ribosomal subunit (LSU) > LSU proteome > component RPL7 (3):
- LOC102708272 (60S ribosomal protein L7-1-like)
- LOC102715294 (60S ribosomal protein L7-3-like)
- LOC102715572 (60S ribosomal protein L7-3-like)

Protein biosynthesis > ribosome biogenesis > large ribosomal subunit (LSU) > LSU proteome > component RPL7a (2):
LOC102717929 OB08G19380

Protein biosynthesis > ribosome biogenesis > large ribosomal subunit (LSU) > LSU proteome > component RPL8 (1):
LOC102723052

Protein biosynthesis > ribosome biogenesis > large ribosomal subunit (LSU) > LSU proteome > component RPL9 (1):
OB09G21070

Protein biosynthesis > ribosome biogenesis > large ribosomal subunit (LSU) > LSU proteome > component RPL10 (3):
- LOC102708357 (60S ribosomal protein L10-2-like)
- OB05G14450
- OB05G14710
